Aminobenzoate degradation - Chitinophaga sp. MD30
KEGG pathway chim00627
Organism: Chitinophaga sp. MD30 (Prokaryotes > Bacteria > Bacteroidota > Chitinophaga)
Projected from a reference pathway through KEGG orthologs, so not all of it need apply to this organism.
Class: Metabolism > Xenobiotics biodegradation and metabolism

[Reactions]
  Benzoyl phosphate => Benzoate. Benzoyl phosphate + H2O <=> Benzoate + Orthophosphate (R01421, EC 3.6.1.7). Catalysed by acylphosphatase: CK934_24895.
  Phenol => 4-Hydroxybenzoate. 4-Hydroxybenzoate <=> Phenol + CO2 (R01238, EC 4.1.1.61). Catalysed by flavin prenyltransferase: CK934_12970.
  Crotonoyl-CoA => (S)-3-Hydroxybutanoyl-CoA. (S)-3-Hydroxybutanoyl-CoA <=> Crotonoyl-CoA + H2O (R03026, EC 4.2.1.17). Catalysed by enoyl-CoA hydratase: CK934_25405.

[Compounds on the reference map, across all species]
Catechol; Anthranilate; Phenol; 4-Hydroxybenzoate; Benzoate; 2,3-Dihydroxybenzoate; 3,4-Dihydroxybenzoate; Benzaldehyde; Aniline; p-Benzoquinone; Benzoyl-CoA; Hydroquinone; 4-Aminobenzoate; 3-Hydroxyanthranilate; 4-Hydroxybenzaldehyde; 4-Hydroxy-3-methoxy-benzaldehyde; 4-Nitrophenol; Crotonoyl-CoA; 1,2,3-Trihydroxybenzene; (S)-3-Hydroxybutanoyl-CoA; Gallate; o-Methoxyphenol; (R)-Mandelate; (S)-Mandelate; 2-Aminophenol; alpha-Oxo-benzeneacetic acid; Phloroglucinol; 2-Maleylacetate; 4-Nitrocatechol; Anthraniloyl-CoA; 4-Hydroxyaniline; Hydroxylaminobenzene; Phenolic phosphate; Benzene-1,2,4-triol; 4-Hydroxybenzoyl-CoA; (S)-4-Hydroxymandelate; 4-Nitrophenyl phosphate; 4-Hydroxyphenylglyoxylate; 2-Pyrone-4,6-dicarboxylate; 2-Aminomuconate semialdehyde; (1E)-4-Oxobut-1-ene-1,2,4-tricarboxylate; 4-Carboxy-2-hydroxymuconate semialdehyde; 2-Amino-5-oxocyclohex-1-enecarbonyl-CoA; 3-O-Methylgallate; Benzoyl phosphate; Vanillyl alcohol; 4-Aminobenzenesulfonate; Terephthalate; Parathion; Aminoparathion; Paraoxon; Diethylthiophosphoric acid; Diethylphosphoric acid; Vanillate; 4-Carboxy-4'-sulfoazobenzene; 4-Sulfocatechol; 3-Sulfomuconate; 4-Sulfolactone; Dihydrophloroglucinol; Nitrobenzene; Nitrosobenzene; 2-Hydroxy-1,4-benzoquinone; (R)-Mandelamide; 1,4-Cyclohexanedione; Benzonitrile; Benzamide; Syringic acid; 3-Nitrophenol; 3-Hydroxyaminophenol; Aminohydroquinone; Phenylboronic acid; o-Nitrobenzoate; o-Hydroxylaminobenzoate; Cyclopropanecarboxylate; Cyclopropanecarboxyl-CoA; 3-Hydroxy-5-oxohexanoate; 3-Hydroxy-5-oxohexanoyl-CoA; Thiobenzamide; Thiobenzamide S-oxide; Thiobenzamide S,S-dioxide; 5-Carboxyvanillic acid; 4-Carboxy-2-hydroxy-6-methoxy-6-oxohexa-2,4-dienoate; 5,5'-Dehydrodivanillate; 2,2',3-Trihydroxy-3'-methoxy-5,5'-dicarboxybiphenyl; 4-[2-(5-Carboxy-2-hydroxy-3-methoxyphenyl)-2-oxoethylidene]-2-hydroxy-2-pentenedioate; 4-Aminocatechol; 4-Nitrobenzoate; 4-Hydroxylaminobenzoate

[Related pathways]
  Benzoate degradation; Tryptophan metabolism
